# Inhibitor of nuclear factor kappa-B kinase

Organism: Mus musculus

## Subunits
Inhibitor of nuclear factor kappa-B kinase subunit alpha (Chuk, UniProt Q9D2X3), EC 2.7.11.10. Serine kinase that plays an essential role in the NF-kappa-B signaling pathway which is activated by multiple stimuli such as inflammatory cytokines, bacterial or viral products, DNA damages or other cellular stresses. Acts as part of the canonical IKK complex in the conventional pathway of NF-kappa-B activation and phosphorylates inhibitors of NF-kappa-B on serine residues. These modifications allow polyubiquitination of the inhibitors and subsequent degradation by the proteasome. In turn, free NF-kappa-B is translocated into the nucleus and activates the transcription of hundreds of genes involved in immune response, growth control, or protection against apoptosis. Negatively regulates the pathway by phosphorylating the scaffold protein TAXBP1 and thus promoting the assembly of the A20/TNFAIP3 ubiquitin-editing complex (composed of A20/TNFAIP3, TAX1BP1, and the E3 ligases ITCH and RNF11). Therefore, CHUK plays a key role in the negative feedback of NF-kappa-B canonical signaling to limit inflammatory gene activation. As part of the non-canonical pathway of NF-kappa-B activation, the MAP3K14-activated CHUK/IKKA homodimer phosphorylates NFKB2/p100 associated with RelB, inducing its proteolytic processing to NFKB2/p52 and the formation of NF-kappa-B RelB-p52 complexes. In turn, these complexes regulate genes encoding molecules involved in B-cell survival and lymphoid organogenesis. Participates also in the negative feedback of the non-canonical NF-kappa-B signaling pathway by phosphorylating and destabilizing MAP3K14/NIK. Within the nucleus, phosphorylates CREBBP and consequently increases both its transcriptional and histone acetyltransferase activities. Modulates chromatin accessibility at NF-kappa-B-responsive promoters by phosphorylating histones H3 at 'Ser-10' that are subsequently acetylated at 'Lys-14' by CREBBP. Additionally, phosphorylates the CREBBP-interacting protein NCOA3. Also phosphorylates FOXO3 and may regulate this pro-apoptotic transcription factor.
Inhibitor of nuclear factor kappa-B kinase subunit beta (Ikbkb, UniProt Q9R1J6), EC 2.7.11.10. Serine kinase that plays an essential role in the NF-kappa-B signaling pathway which is activated by multiple stimuli such as inflammatory cytokines, bacterial or viral products, DNA damages or other cellular stresses. Acts as part of the canonical IKK complex in the conventional pathway of NF-kappa-B activation and phosphorylates inhibitors of NF-kappa-B on 2 critical serine residues. These modifications allow polyubiquitination of the inhibitors and subsequent degradation by the proteasome. In turn, free NF-kappa-B is translocated into the nucleus and activates the transcription of hundreds of genes involved in immune response, growth control, or protection against apoptosis. In addition to the NF-kappa-B inhibitors, phosphorylates several other components of the signaling pathway including NEMO/IKBKG, NF-kappa-B subunits RELA and NFKB1, as well as IKK-related kinases TBK1 and IKBKE. IKK-related kinase phosphorylations may prevent the overproduction of inflammatory mediators since they exert a negative regulation on canonical IKKs. Phosphorylates FOXO3, mediating the TNF-dependent inactivation of this pro-apoptotic transcription factor. Also phosphorylates other substrates including NCOA3, BCL10 and IRS1. Within the nucleus, acts as an adapter protein for NFKBIA degradation in UV-induced NF-kappa-B activation.
NF-kappa-B essential modulator (Ikbkg, UniProt Q924H4). Regulatory subunit of the IKK core complex which phosphorylates inhibitors of NF-kappa-B thus leading to the dissociation of the inhibitor/NF-kappa-B complex and ultimately the degradation of the inhibitor. Its binding to scaffolding polyubiquitin seems to play a role in IKK activation by multiple signaling receptor pathways. Also considered to be a mediator for TAX activation of NF-kappa-B. Could be implicated in NF-kappa-B-mediated protection from cytokine toxicity. Involved in TLR3- and IFIH1-mediated antiviral innate response; this function requires 'Lys-27'-linked polyubiquitination.

## Reactions catalysed
Nuclear factor NF-kappa-B p105 subunit + Inhibitor of nuclear factor kappa-B kinase subunit beta => Nuclear factor NF-kappa-B p105 subunit

## Regulation
Protein kinase C activates (+) Inhibitor of nuclear factor kappa-B kinase
Mitogen-activated protein kinase kinase kinase 1 without Magnesium activates (+) Inhibitor of nuclear factor kappa-B kinase
Inhibitor of nuclear factor kappa-B kinase activates (+) NFKBIA, NFKB1, RELA complex
Mitogen-activated protein kinase kinase kinase 14 activates (+) Inhibitor of nuclear factor kappa-B kinase
[Mitogen-activated protein kinase kinase kinase 14:Mitogen-activated protein kinase kinase kinase 1] activates (+) [Dual specificity phosphatase 1:Inhibitor of nuclear factor kappa-B kinase subunit alpha:Elongator complex protein 1:Inhibitor of nuclear factor kappa-B kinase subunit beta:Inhibitor of nuclear factor kappa-B kinase]
[Dual specificity phosphatase 1:Inhibitor of nuclear factor kappa-B kinase subunit alpha:Elongator complex protein 1:Inhibitor of nuclear factor kappa-B kinase subunit beta:Inhibitor of nuclear factor kappa-B kinase] activates (+) [Nuclear factor NF-kappa-B p105 subunit:NF-kappa-B inhibitor alpha]